Organism: Dioscorea dumetorum
Source: MapMan bin assignment (PLAZA 5.0)

Subgroup 1 (1):
DDU914G0176

Subgroup 2 (2):
DDU273G0025, DDU469G0236

Subgroup 3 (2):
DDU474G0001, DDU775G0141

MapMan bin: Cell wall organisation > hemicellulose > xylan > biosynthesis > xylosyltransferase activities
Identifier: 21.2.2.1.3
Parent bin: Cell wall organisation > hemicellulose > xylan > biosynthesis
Child terms with annotated genes: Cell wall organisation > hemicellulose > xylan > biosynthesis > xylosyltransferase activities > xylosyltransferase (IRX9) (1); Cell wall organisation > hemicellulose > xylan > biosynthesis > xylosyltransferase activities > xylosyltransferase (IRX10) (2); Cell wall organisation > hemicellulose > xylan > biosynthesis > xylosyltransferase activities > xylosyltransferase (IRX14) (2)
